# Pyruvate metabolism - Obesumbacterium proteus
KEGG pathway opo00620
Organism: Obesumbacterium proteus (Prokaryotes > Bacteria > Enterobacteria > Obesumbacterium)
Genes are placed on KEGG's reference pathway by orthology. The organism may not use every step.
Class: Metabolism > Carbohydrate metabolism

Pyruvate oxidation, pyruvate => acetyl-CoA (module M00307, complete in this genome):
Step 1: Pyruvate + Thiamin diphosphate => 2-(alpha-Hydroxyethyl)thiamine diphosphate. Pyruvate + Thiamin diphosphate <=> 2-(alpha-Hydroxyethyl)thiamine diphosphate + CO2 (R00014, EC 1.2.4.1). Catalysed by pyruvate dehydrogenase E1 component: aceE (DSM2777_07355).
Step 2: 2-(alpha-Hydroxyethyl)thiamine diphosphate + Enzyme N6-(lipoyl)lysine <=> [Dihydrolipoyllysine-residue acetyltransferase] S-acetyldihydrolipoyllysine + Thiamin diphosphate (R03270, EC 1.2.4.1). Catalysed by pyruvate dehydrogenase E1 component: aceE.
Step 3: [Dihydrolipoyllysine-residue acetyltransferase] S-acetyldihydrolipoyllysine <=> Acetyl-CoA + Enzyme N6-(dihydrolipoyl)lysine. Acetyl-CoA + Enzyme N6-(dihydrolipoyl)lysine <=> CoA + [Dihydrolipoyllysine-residue acetyltransferase] S-acetyldihydrolipoyllysine (R02569, EC 2.3.1.12). Catalysed by pyruvate dehydrogenase E2 component (dihydrolipoyllysine-residue acetyltransferase): aceF (DSM2777_07360).
  Alternative to steps 1-3: Pyruvate => Acetyl-CoA. Pyruvate + CoA + NAD+ <=> Acetyl-CoA + CO2 + NADH + H+ (R00209, EC 1.2.1.104). Catalysed by pyruvate dehydrogenase E1 component: aceE; dihydrolipoyl dehydrogenase: DSM2777_03455, DSM2777_07365; pyruvate dehydrogenase E2 component (dihydrolipoyllysine-residue acetyltransferase): aceF. Alternatively: 2 Reduced ferredoxin + Acetyl-CoA + CO2 + 2 H+ <=> 2 Oxidized ferredoxin + Pyruvate + CoA (R01196, EC 1.2.7.1). Catalysed by pyruvate-ferredoxin/flavodoxin oxidoreductase: DSM2777_16615. Alternatively: Pyruvate + CoA + Oxidized flavodoxin <=> Acetyl-CoA + CO2 + Reduced flavodoxin (R10866, EC 1.2.8.1). Catalysed by pyruvate-ferredoxin/flavodoxin oxidoreductase: DSM2777_16615.
Step 4: Enzyme N6-(dihydrolipoyl)lysine <=> Enzyme N6-(lipoyl)lysine. Enzyme N6-(dihydrolipoyl)lysine + NAD+ <=> Enzyme N6-(lipoyl)lysine + NADH + H+ (R07618, EC 1.8.1.4). Catalysed by dihydrolipoyl dehydrogenase: DSM2777_03455, DSM2777_07365.

CAM (Crassulacean acid metabolism), dark (module M00168, complete in this genome):
Step 1: Phosphoenolpyruvate + CO2 => Oxaloacetate. Orthophosphate + Oxaloacetate <=> H2O + Phosphoenolpyruvate + CO2 (R00345, EC 4.1.1.31). Catalysed by phosphoenolpyruvate carboxylase: DSM2777_03415.
Step 2: Oxaloacetate <=> (S)-Malate. (S)-Malate + NAD+ <=> Oxaloacetate + NADH + H+ (R00342, EC 1.1.1.37). Catalysed by malate dehydrogenase: DSM2777_22950.

Further reactions:
  (S)-Malate <=> Pyruvate + CO2. (S)-Malate + NADP+ <=> Pyruvate + CO2 + NADPH + H+ (R00216, EC 1.1.1.40). Catalysed by malate dehydrogenase (oxaloacetate-decarboxylating)(NADP+): DSM2777_19080.
  Acetyl-CoA <=> Acetyl phosphate. Acetyl-CoA + Orthophosphate <=> CoA + Acetyl phosphate (R00230, EC 2.3.1.8). Catalysed by phosphotransacetylase: DSM2777_09440.
  Pyruvate <=> Phosphoenolpyruvate. ATP + Pyruvate + H2O <=> AMP + Phosphoenolpyruvate + Orthophosphate (R00199, EC 2.7.9.2). Catalysed by pyruvate, water dikinase: DSM2777_16695.
  Phosphoenolpyruvate => Pyruvate. ATP + Pyruvate <=> ADP + Phosphoenolpyruvate (R00200, EC 2.7.1.40). Catalysed by pyruvate kinase: DSM2777_09855, DSM2777_17100.
  Acetyl phosphate => Acetate. Acetyl phosphate + H2O <=> Acetate + Orthophosphate (R00317, EC 3.6.1.7). Catalysed by acylphosphatase: DSM2777_13820.
  Acetyl-CoA + Formate <=> Pyruvate. Acetyl-CoA + Formate <=> CoA + Pyruvate (R00212, EC 2.3.1.54). Catalysed by formate C-acetyltransferase: DSM2777_04095, DSM2777_13505.
  Acetate <=> Acetyl adenylate. ATP + Acetate <=> Diphosphate + Acetyl adenylate (R00316, EC 6.2.1.1). Catalysed by acetyl-CoA synthetase: DSM2777_01620.
  Acetyl adenylate <=> Acetyl-CoA. Acetyl adenylate + CoA <=> AMP + Acetyl-CoA (R00236, EC 6.2.1.1). Catalysed by acetyl-CoA synthetase: DSM2777_01620.
  Acetyl-CoA => (S)-Malate. (S)-Malate + CoA <=> Acetyl-CoA + H2O + Glyoxylate (R00472, EC 2.3.3.9). Catalysed by malate synthase: DSM2777_05390.
  (S)-Malate <=> Pyruvate. (S)-Malate + NAD+ <=> Pyruvate + CO2 + NADH + H+ (R00214, EC 1.1.1.38). Catalysed by malate dehydrogenase (oxaloacetate-decarboxylating): DSM2777_12785.
  Pyruvate => Acetate. Pyruvate + Ubiquinone + H2O <=> Acetate + Ubiquinol + CO2 (R03145, EC 1.2.5.1). Catalysed by pyruvate dehydrogenase (quinone): DSM2777_13370.
  Acetyl-CoA => Malonyl-CoA. ATP + Acetyl-CoA + HCO3- <=> ADP + Orthophosphate + Malonyl-CoA (R00742, EC 6.4.1.2). Catalysed by acetyl-CoA carboxylase, biotin carboxylase subunit: DSM2777_05655; acetyl-CoA carboxylase carboxyl transferase subunit alpha: DSM2777_07855; acetyl-CoA carboxylase carboxyl transferase subunit beta: DSM2777_18255; acetyl-CoA carboxylase biotin carboxyl carrier protein: DSM2777_05660.
  Acetyl-CoA => alpha-Isopropylmalate. alpha-Isopropylmalate + CoA <=> Acetyl-CoA + 3-Methyl-2-oxobutanoic acid + H2O (R01213, EC 2.3.3.13). Catalysed by 2-isopropylmalate synthase: DSM2777_07140.
  Pyruvate <=> (R)-Lactate. (R)-Lactate + Quinone <=> Pyruvate + Hydroquinone (R11591, EC 1.1.5.12). Catalysed by D-lactate dehydrogenase (quinone): DSM2777_19415.
  (R)-Lactate <=> Pyruvate. (R)-Lactate + NAD+ <=> Pyruvate + NADH + H+ (R00704, EC 1.1.1.28). Catalysed by D-lactate dehydrogenase (quinone): DSM2777_19415; D-lactate dehydrogenase: DSM2777_16585.
  Oxaloacetate <=> Phosphoenolpyruvate. ATP + Oxaloacetate <=> ADP + Phosphoenolpyruvate + CO2 (R00341, EC 4.1.1.49). Catalysed by phosphoenolpyruvate carboxykinase (ATP): DSM2777_04805.
  Phosphoenolpyruvate => Pyruvate. Nucleoside triphosphate + Pyruvate <=> NDP + Phosphoenolpyruvate (R02320, EC 2.7.1.40). Catalysed by pyruvate kinase: DSM2777_09855, DSM2777_17100.
  (S)-Malate <=> Fumarate. (S)-Malate <=> Fumarate + H2O (R01082, EC 4.2.1.2). Catalysed by fumarate hydratase, class I: DSM2777_13955, DSM2777_14660; fumarate hydratase, class II: fumC (DSM2777_16300).
  Fumarate => Succinate. Quinone + Succinate <=> Hydroquinone + Fumarate (R02164, EC 1.3.5.1). Catalysed by succinate dehydrogenase flavoprotein subunit: DSM2777_23215; succinate dehydrogenase iron-sulfur subunit: DSM2777_23220; succinate dehydrogenase subunit C: DSM2777_23225; succinate dehydrogenase subunit D: DSM2777_23230.
  (S)-Malate <=> Oxaloacetate. (S)-Malate + FAD <=> Oxaloacetate + FADH2 (R01257, EC 1.1.5.4). Catalysed by malate dehydrogenase (quinone): DSM2777_09295.
  (S)-Lactate => Pyruvate. (S)-Lactate + 2 Ferricytochrome c <=> Pyruvate + 2 Ferrocytochrome c + 2 H+ (R00196, EC 1.1.2.3). Catalysed by L-lactate dehydrogenase (cytochrome): lldD (DSM2777_11375).
  Ethanol <=> Acetaldehyde. Ethanol + NADP+ <=> Acetaldehyde + NADPH + H+ (R00746, EC 1.1.1.2). Catalysed by alcohol/geraniol dehydrogenase (NADP+): DSM2777_08190.
  Acetaldehyde <=> Acetyl-CoA. Acetaldehyde + CoA + NAD+ <=> Acetyl-CoA + NADH + H+ (R00228, EC 1.2.1.10). Catalysed by aldehyde dehydrogenase: DSM2777_09455; acetaldehyde dehydrogenase / alcohol dehydrogenase: DSM2777_17350.
  Acetaldehyde <=> Acetate. Acetaldehyde + NAD+ + H2O <=> Acetate + NADH + H+ (R00710, EC 1.2.1.3). Catalysed by aldehyde dehydrogenase (NAD+): DSM2777_00145.
  Acetaldehyde <=> Acetate. Acetaldehyde + NADP+ + H2O <=> Acetate + NADPH + H+ (R00711, EC 1.2.1.-). Catalysed by aldehyde dehydrogenase: DSM2777_05770.
  Ethanol <=> Acetaldehyde. Ethanol + NAD+ <=> Acetaldehyde + NADH + H+ (R00754, EC 1.1.1.1). Catalysed by S-(hydroxymethyl)glutathione dehydrogenase / alcohol dehydrogenase: DSM2777_12720; alcohol dehydrogenase: DSM2777_09465; acetaldehyde dehydrogenase / alcohol dehydrogenase: DSM2777_17350; alcohol dehydrogenase: DSM2777_07930, DSM2777_11430.
  (R)-S-Lactoylglutathione => (R)-Lactate. (R)-S-Lactoylglutathione + H2O <=> Glutathione + (R)-Lactate (R01736, EC 3.1.2.6). Catalysed by hydroxyacylglutathione hydrolase: DSM2777_13655, DSM2777_21220.
  (R)-Lactaldehyde <=> Methylglyoxal. (R)-Lactaldehyde + NAD+ <=> Methylglyoxal + NADH + H+ (R02527, EC 1.1.1.79). Catalysed by glyoxylate/hydroxypyruvate reductase: ghrA (DSM2777_09700).
  (R)-S-Lactoylglutathione <=> Methylglyoxal. (R)-S-Lactoylglutathione <=> Glutathione + Methylglyoxal (R02530, EC 4.4.1.5). Catalysed by lactoylglutathione lyase: DSM2777_16045.

Other genes on the map:
  DSM2777_03600: D-glycerate dehydrogenase [K00090; EC 1.1.1.79, 1.1.1.81, 1.1.1.215]
  DSM2777_03630: D-glycerate dehydrogenase [K00090; EC 1.1.1.79, 1.1.1.81, 1.1.1.215]
  DSM2777_09975: isomerase/hydrolase [K29029; EC 5.3.2.2]
  DSM2777_13140: alcohol dehydrogenase [K06150; EC 1.1.99.3]
  DSM2777_15030: alcohol dehydrogenase [K06150; EC 1.1.99.3]

Modules complete in this genome:
  CAM (Crassulacean acid metabolism), dark (M00168)
  Pyruvate oxidation, pyruvate => acetyl-CoA (M00307)
